Kdo transfer to lipid IVA I

Organism: Glycine max
Source: SoyCyc table of 20230103 (computationally predicted pathway/genome database)

Identifier: KDOSYN-PWY
Pathway class: Kdo Transfer to Lipid IVA
Linked pathways: lipid A disaccharide (E. coli) -> lipid IVA biosynthesis; α-Kdo-(2->4)-α-Kdo-(2->6)-lipid IVA (E. coli) -> (Kdo)2-lipid A biosynthesis (E. coli); CMP-3-deoxy-β-D-manno-octulosonate -> CMP-3-deoxy-D-manno-octulosonate biosynthesis; lipid IVA (E. coli) -> lipid IVA biosynthesis
Evidence in the reference record: experimental

Reactions in order:
1. CMP-3-deoxy-β-D-manno-octulosonate + lipid IVA (E. coli) => α-Kdo-(2→6)-lipid IVA (E. coli) + CMP + H+ (EC 2.4.99.12; KDOTRANS-RXN)
   enzyme: 3-deoxy-D-manno-octulosonic acid transferase, encoded by Glyma.10G065300, Glyma.13G150200
2. CMP-3-deoxy-β-D-manno-octulosonate + α-Kdo-(2→6)-lipid IVA (E. coli) => α-Kdo-(2->4)-α-Kdo-(2->6)-lipid IVA (E. coli) + CMP + H+ (EC 2.4.99.13; KDOTRANS2-RXN)
   enzyme: KDO transferase, encoded by Glyma.10G065300, Glyma.13G150200

Genes (2): Glyma.10G065300, Glyma.13G150200
